Lipopolysaccharide biosynthesis in Lysobacter silvisoli

Class: Bacterial outer membrane biogenesis. Proteins placed by automatic annotation (unreviewed entries).

Member: 3-deoxy-8-phosphooctulonate synthase (EC 2.5.1.55). Genes: kdsA (DX914_08760, A0A371K5G4)
  D-arabinose 5-phosphate + phosphoenolpyruvate + H2O = 3-deoxy-alpha-D-manno-2-octulosonate-8-phosphate + phosphate [RHEA:14053]
Member: Kdo2-lipid IVA acyltransferase (EC 2.3.1.241). Genes: lpxL (DX914_18145, A0A371JX20)
  an alpha-Kdo-(2->4)-alpha-Kdo-(2->6)-lipid IVA + a fatty acyl-[ACP] = an alpha-Kdo-(2->4)-alpha-Kdo-(2->6)-(acyl)-lipid IVA + holo-[ACP] [RHEA:69396]
